Tartrate degradation in Falsiroseomonas stagni DSM 19981

Class: Carbohydrate acid metabolism. Proteins placed by automatic annotation (unreviewed entries).

Sub-pathway: 2-hydroxy-3-oxosuccinate from L-tartrate
Step 1 of 1: tartrate dehydrogenase (EC 1.1.1.93); tartrate decarboxylase (EC 4.1.1.73); D-malate dehydrogenase (decarboxylating) (EC 1.1.1.83). Genes: SAMN02745775_102355 (A0A1I3ZB24)
  (2R,3R)-tartrate + NAD(+) = 2-hydroxy-3-oxosuccinate + NADH + H(+) [RHEA:15209]
  tartrate + NAD(+) = 2-hydroxy-3-oxosuccinate + NADH + H(+) [RHEA:18853]
  (2R,3R)-tartrate + H(+) = (R)-glycerate + CO2 [RHEA:13317]
  (2R,3S)-tartrate + NAD(+) = 2-hydroxy-3-oxosuccinate + NADH + H(+) [RHEA:16457]
  (R)-malate + NAD(+) = pyruvate + CO2 + NADH [RHEA:18365]
Step 1 of 1: D-malate dehydrogenase (decarboxylating) (EC 1.1.1.83); tartrate dehydrogenase (EC 1.1.1.93); tartrate decarboxylase (EC 4.1.1.73). Genes: SAMN02745775_106184 (A0A1I4BVM0)
  (R)-malate + NAD(+) = pyruvate + CO2 + NADH [RHEA:18365]
  (2R,3S)-tartrate + NAD(+) = 2-hydroxy-3-oxosuccinate + NADH + H(+) [RHEA:16457]
  (2R,3R)-tartrate + H(+) = (R)-glycerate + CO2 [RHEA:13317]
  (2R,3R)-tartrate + NAD(+) = 2-hydroxy-3-oxosuccinate + NADH + H(+) [RHEA:15209]
  tartrate + NAD(+) = 2-hydroxy-3-oxosuccinate + NADH + H(+) [RHEA:18853]
